DTTP biosynthesis in Sanguibacter antarcticus

Class: Pyrimidine metabolism. Proteins placed by automatic annotation (unreviewed entries).

Member: thymidylate synthase (EC 2.1.1.45). Genes: thyA (ATL42_1396, A0A2A9E5R9)
  dUMP + (6R)-5,10-methylene-5,6,7,8-tetrahydrofolate = 7,8-dihydrofolate + dTMP [RHEA:12104]
